# Photosynthesis > photophosphorylation > photosystem II > photosynthetic acclimation > regulatory acetylation

Organism: Allium sativum
Source: MapMan bin assignment (PLAZA 5.0)

Photosynthesis > photophosphorylation > photosystem II > photosynthetic acclimation > regulatory acetylation > lysine acetyltransferase (NSI) (1):
Asa2G03428

Identifier: 1.1.1.5.2
Parent bin: Photosynthesis > photophosphorylation > photosystem II > photosynthetic acclimation
Child terms with annotated genes: Photosynthesis > photophosphorylation > photosystem II > photosynthetic acclimation > regulatory acetylation > lysine acetyltransferase (NSI) (1)
